MapMan bin: Nutrient uptake > nitrogen assimilation > ammonium assimilation > glutamate synthase activities
Species: Allium sativum
Database: MapMan bin assignment (PLAZA 5.0)
Identifier: 25.1.4.2
Parent bin: Nutrient uptake > nitrogen assimilation > ammonium assimilation
Child terms with annotated genes: Nutrient uptake > nitrogen assimilation > ammonium assimilation > glutamate synthase activities > Fd-dependent glutamate synthase (Fd-GOGAT) (1); Nutrient uptake > nitrogen assimilation > ammonium assimilation > glutamate synthase activities > NADH-dependent glutamate synthase (NADH-GOGAT) (2)

Nutrient uptake > nitrogen assimilation > ammonium assimilation > glutamate synthase activities > Fd-dependent glutamate synthase (Fd-GOGAT) (1):
Asa8G00451

Nutrient uptake > nitrogen assimilation > ammonium assimilation > glutamate synthase activities > NADH-dependent glutamate synthase (NADH-GOGAT) (2):
- Asa1G04136
- Asa0G00749
